Metabolic network rhea_PSEAE of Pseudomonas aeruginosa (strain ATCC 15692 / DSM 22644 / CIP 104116 / JCM 14847 / LMG 12228 / 1C / PRS 101 / PAO1): one group of reactions.

- carbonic anhydrase: hydrogencarbonate + H(+) <=> CO2 + H2O [generic compartment 1]. Genes: cynT
- imidazoleglycerol-phosphate dehydratase: D-erythro-1-(imidazol-4-yl)glycerol 3-phosphate <=> 3-(imidazol-4-yl)-2-oxopropyl phosphate + H2O [generic compartment 1]. Genes: hisB
- porphobilinogen synthase: H(+) + porphobilinogen + 2 H2O <=> 2 5-aminolevulinate [generic compartment 1]. Genes: hemB
- 4a-hydroxytetrahydrobiopterin dehydratase: (4aS,6R)-4a-hydroxy-L-erythro-5,6,7,8-tetrahydrobiopterin <=> (6R)-L-erythro-6,7-dihydrobiopterin + H2O [generic compartment 1]. Genes: phhB
- threonine synthase: O-phospho-L-homoserine + H2O <=> L-threonine + phosphate [generic compartment 1]. Genes: thrC
- uroporphyrinogen-III synthase: uroporphyrinogen III + H2O <=> hydroxymethylbilane [generic compartment 1]. Genes: hemD
- 3-isopropylmalate dehydratase: (2S)-2-isopropylmalate <=> (2R,3S)-3-isopropylmalate [generic compartment 1]. Genes: leuC or leuD
- methylthioribulose 1-phosphate dehydratase: 5-methylsulfanyl-2,3-dioxopentyl phosphate + H2O <=> 5-(methylsulfanyl)-D-ribulose 1-phosphate [generic compartment 1]. Genes: PA1683
- cyanase: hydrogencarbonate + 3 H(+) + cyanate <=> 2 CO2 + NH4(+) [generic compartment 1]. Genes: cynS
- 2-methylisocitrate dehydratase: (2S,3R)-3-hydroxybutane-1,2,3-tricarboxylate <=> 2-methyl-cis-aconitate + H2O [generic compartment 1]. Genes: acnA or acnB
- isochorismate lyase: pyruvate + salicylate <=> isochorismate [generic compartment 1]. Genes: pchB
- prephenate dehydratase: CO2 + 3-phenylpyruvate + H2O <=> H(+) + prephenate [generic compartment 1]. Genes: pheA or pheC
- 3-dehydroquinate synthase: 7-phospho-2-dehydro-3-deoxy-D-arabino-heptonate <=> 3-dehydroquinate + phosphate [generic compartment 1]. Genes: aroB
- 3-dehydroquinate dehydratase: 3-dehydroshikimate + H2O <=> 3-dehydroquinate [generic compartment 1]. Genes: aroQ1 or aroQ2
- 3-hydroxyacyl-[acyl-carrier-protein] dehydratase: a (2E)-enoyl-[ACP] + H2O <=> a (3R)-hydroxyacyl-[ACP] [generic compartment 1]. Genes: fabA or fabZ
- enoyl-CoA hydratase: a (2E)-enoyl-CoA + H2O <=> a (3S)-3-hydroxyacyl-CoA [generic compartment 1]. Genes: faoA
- enoyl-CoA hydratase: a (3E)-enoyl-CoA + H2O <=> a 4-saturated-(3S)-3-hydroxyacyl-CoA [generic compartment 1]. Genes: faoA
- GDP-mannose 4,6-dehydratase: GDP-4-dehydro-alpha-D-rhamnose + H2O <=> GDP-alpha-D-mannose [generic compartment 1]. Genes: gmd
- aconitate hydratase: citrate <=> D-threo-isocitrate [generic compartment 1]. Genes: acnA or acnB
- DNA-(apurinic or apyrimidinic site) lyase: a 5'-end 5'-phospho-2'-deoxyribonucleoside-DNA + a 3'-end 2'-deoxyribonucleotide-(2,3-dehydro-2,3-deoxyribose 5'-phosphate)-DNA <=> 2'-deoxyribonucleotide-(2'-deoxyribose 5'-phosphate)-2'-deoxyribonucleotide-DNA [generic compartment 1]. Genes: mutM
- 3-dehydroshikimate dehydratase: 3,4-dihydroxybenzoate + H2O <=> 3-dehydroshikimate [generic compartment 1]. Genes: PA0242
- tryptophan synthase: L-tryptophan + D-glyceraldehyde 3-phosphate + H2O <=> (1S,2R)-1-C-(indol-3-yl)glycerol 3-phosphate + L-serine [generic compartment 1]. Genes: trpA or trpB
- trans-L-3-hydroxyproline dehydratase: trans-3-hydroxy-L-proline <=> 1-pyrroline-2-carboxylate + H2O [generic compartment 1]. Genes: PA1255
- cis-L-3-hydroxyproline dehydratase: cis-3-hydroxy-L-proline <=> 1-pyrroline-2-carboxylate + H2O [generic compartment 1]. Genes: PA1259
- dihydroxy-acid dehydratase: (2R,3R)-2,3-dihydroxy-3-methylpentanoate <=> (S)-3-methyl-2-oxopentanoate + H2O [generic compartment 1]. Genes: ilvD
- urocanate hydratase: trans-urocanate + H2O <=> 4-imidazolone-5-propanoate [generic compartment 1]. Genes: hutU
- phosphogluconate dehydratase: 6-phospho-D-gluconate <=> 2-dehydro-3-deoxy-6-phospho-D-gluconate + H2O [generic compartment 1]. Genes: edd
- fumarate hydratase: (S)-malate <=> fumarate + H2O [generic compartment 1]. Genes: fumC2 or fumC1
- prephenate dehydratase: CO2 + L-phenylalanine + H2O <=> H(+) + L-arogenate [generic compartment 1]. Genes: pheC
- chorismate synthase: 5-O-(1-carboxyvinyl)-3-phosphoshikimate <=> chorismate + phosphate [generic compartment 1]. Genes: aroC
- dihydroxy-acid dehydratase: 3-methyl-2-oxobutanoate + H2O <=> (2R)-2,3-dihydroxy-3-methylbutanoate [generic compartment 1]. Genes: ilvD
- phosphopyruvate hydratase: (2R)-2-phosphoglycerate <=> phosphoenolpyruvate + H2O [generic compartment 1]. Genes: eno

Group: Lyases: carbon-oxygen lyases (EC 4.2)
